Ommochrome biosynthesis in Drosophila hydei

Class: Pigment biosynthesis. Proteins placed by automatic annotation (unreviewed entries).

Member: tryptophan 2,3-dioxygenase (EC 1.13.11.11). Genes: LOC111593447 (A0A6J1LFC1)
  L-tryptophan + O2 = N-formyl-L-kynurenine [RHEA:24536]
